Pathway: Phenylalanine metabolism - Hymenobacter yonginensis
KEGG pathway hyk00360
Organism: Hymenobacter yonginensis (Prokaryotes > Bacteria > Bacteroidota > Hymenobacter)
Derived from the reference map by orthology, which does not show that the pathway is active here.
Class: Metabolism > Amino acid metabolism

## Phenylacetate degradation, phenylaxetate => acetyl-CoA/succinyl-CoA (module M00878, partly present)
(1) Phenylacetic acid => Phenylacetyl-CoA. Reaction R02539. No gene is listed for this step.
(2) Phenylacetyl-CoA => 2-(1,2-Epoxy-1,2-dihydrophenyl)acetyl-CoA. Phenylacetyl-CoA + Oxygen + NADPH + H+ <=> 2-(1,2-Epoxy-1,2-dihydrophenyl)acetyl-CoA + H2O + NADP+ (R09838, EC 1.14.13.149). Catalysed by ring-1,2-phenylacetyl-CoA epoxidase subunit PaaA: paaA (O9Z63_17620); ring-1,2-phenylacetyl-CoA epoxidase subunit PaaB: paaB (O9Z63_17625); ring-1,2-phenylacetyl-CoA epoxidase subunit PaaC: paaC (O9Z63_17630); ring-1,2-phenylacetyl-CoA epoxidase subunit PaaD: paaJ (O9Z63_17635); ring-1,2-phenylacetyl-CoA epoxidase subunit PaaE: paaK (O9Z63_17615), O9Z63_10150.
(3) 2-(1,2-Epoxy-1,2-dihydrophenyl)acetyl-CoA <=> 2-Oxepin-2(3H)-ylideneacetyl-CoA (R09837, EC 5.3.3.18). Catalysed by 2-(1,2-epoxy-1,2-dihydrophenyl)acetyl-CoA isomerase: O9Z63_17640.
(4) 2-Oxepin-2(3H)-ylideneacetyl-CoA => 3-Oxo-5,6-dehydrosuberyl-CoA semialdehyde. 2-Oxepin-2(3H)-ylideneacetyl-CoA + H2O <=> 3-Oxo-5,6-dehydrosuberyl-CoA semialdehyde (R09836, EC 3.3.2.12). Catalysed by oxepin-CoA hydrolase / 3-oxo-5,6-dehydrosuberyl-CoA semialdehyde dehydrogenase: paaZ (O9Z63_17660).
(5) 3-Oxo-5,6-dehydrosuberyl-CoA semialdehyde => 3-Oxo-5,6-dehydrosuberyl-CoA. 3-Oxo-5,6-dehydrosuberyl-CoA semialdehyde + NADP+ + H2O <=> 3-Oxo-5,6-dehydrosuberyl-CoA + NADPH + H+ (R09820, EC 1.2.1.91). Catalysed by oxepin-CoA hydrolase / 3-oxo-5,6-dehydrosuberyl-CoA semialdehyde dehydrogenase: paaZ.
(6) 3-Oxo-5,6-dehydrosuberyl-CoA => 5-Carboxy-2-pentenoyl-CoA. 3-Oxo-5,6-dehydrosuberyl-CoA + CoA <=> 5-Carboxy-2-pentenoyl-CoA + Acetyl-CoA (R09839, EC 2.3.1.223). Catalysed by 2-(1,2-epoxy-1,2-dihydrophenyl)acetyl-CoA isomerase: O9Z63_17640.
(7) 5-Carboxy-2-pentenoyl-CoA => (3S)-3-Hydroxyadipyl-CoA. Reaction R06942. No gene is listed for this step.
(8) (3S)-3-Hydroxyadipyl-CoA => 3-Oxoadipyl-CoA. (3S)-3-Hydroxyadipyl-CoA + NAD+ <=> 3-Oxoadipyl-CoA + NADH + H+ (R06941, EC 1.1.1.157). Catalysed by 3-hydroxybutyryl-CoA dehydrogenase: O9Z63_06735, O9Z63_17645.
(9) 3-Oxoadipyl-CoA => Succinyl-CoA. Reaction R00829. No gene is listed for this step.

## Further reactions
  Phenylacetyl-CoA => Phenylacetic acid. Phenylacetyl-CoA + H2O <=> Phenylacetic acid + CoA (R09840, EC 3.1.2.-). Catalysed by acyl-CoA thioesterase: paaI (O9Z63_17650).
  Phenylpyruvate <=> L-Phenylalanine. L-Phenylalanine + 2-Oxoglutarate <=> Phenylpyruvate + L-Glutamate (R00694, EC 2.6.1.1, 2.6.1.9). Catalysed by aspartate aminotransferase: O9Z63_00640, O9Z63_02615, O9Z63_06125, O9Z63_10445; histidinol-phosphate aminotransferase: hisC (O9Z63_07270).
  Phenylpyruvate => 2-Hydroxyphenylacetate. Phenylpyruvate + Oxygen <=> 2-Hydroxyphenylacetate + CO2 (R01372, EC 1.13.11.27). Catalysed by 4-hydroxyphenylpyruvate dioxygenase: hppD (O9Z63_10335).
  2-Phenylacetamide => Phenylacetic acid. 2-Phenylacetamide + H2O <=> Phenylacetic acid + Ammonia (R02540, EC 3.5.1.4). Catalysed by amidase: O9Z63_10650.
  L-Phenylalanine => 2-Phenylacetamide. L-Phenylalanine + Oxygen <=> 2-Phenylacetamide + CO2 (R00698, EC 1.11.1.21). Catalysed by catalase-peroxidase: katG (O9Z63_03745), katG (O9Z63_10625).
  L-Phenylalanine => L-Tyrosine. Tetrahydrobiopterin + L-Phenylalanine + Oxygen <=> Dihydrobiopterin + L-Tyrosine + H2O (R01795, EC 1.14.16.1). Catalysed by phenylalanine-4-hydroxylase: O9Z63_04940, phhA (O9Z63_04955).
